EMBL GEMs Methylogaea oryzae JCM 16910: Transport
Organism: Methylogaea oryzae JCM 16910
32 reactions and 9 genes.
The model file names no subsystems; reactions are grouped by the subsystem or pathway that their identifiers have in BiGG, VMH, KEGG or MetaCyc, so a group may be only a fragment of its pathway.

- 4-Aminobenzoate [extracellular space] <-> 4-Aminobenzoate [cytosol]. 4 aminobenzoate extracellular to cytosol, no gene assigned.
- ATP [cytosol] + H2O [cytosol] + R Acetoin [cytosol] -> ADP [cytosol] + H+ [cytosol] + Phosphate [cytosol] + R Acetoin [extracellular space]. Acetoin efflux  via ABC system, no gene assigned.
- Adenosine [extracellular space] + H+ [extracellular space] -> Adenosine [cytosol] + H+ [cytosol]. Adenosine transport in via proton symport, no gene assigned.
- ATP [cytosol] + Cadmium [cytosol] + H2O [cytosol] -> ADP [cytosol] + H+ [cytosol] + Phosphate [cytosol] + Cadmium [extracellular space]. Cadmium transport out via ABC system (EC 3.6.3.46), encoded by WP_054774246.1.
- H+ [extracellular space] + L-Citrulline [extracellular space] <-> L-Citrulline [cytosol] + H+ [cytosol]. Citrulline reversible transport via proton symport, no gene assigned.
- CoA [extracellular space] <-> CoA [cytosol]. COAt, no gene assigned.
- Co2+ [cytosol] <-> Co2+ [extracellular space]. Cobalt (Co+2) transport via diffusion (extracellular to cytoplasm), no gene assigned.
- Cytosine [extracellular space] + H+ [extracellular space] -> Cytosine [cytosol] + H+ [cytosol]. Cytosine transport in via proton symport, no gene assigned.
- ATP [cytosol] + Cu2+ [cytosol] + H2O [cytosol] -> ADP [cytosol] + H+ [cytosol] + Phosphate [cytosol] + Cu2+ [extracellular space]. Copper export via ATPase (EC 3.6.3.4), encoded by WP_054773441.1 or WP_054773450.1.
- Dodecanoate (n-C12:0) [periplasm] + H+ [periplasm] -> Dodecanoate (n-C12:0) [cytosol] + H+ [cytosol]. Dodecanoate transport via proton symport, no gene assigned.
- ATP [cytosol] + H2O [cytosol] + 2 Citrate [extracellular space] + Fe3+ [extracellular space] -> ADP [cytosol] + 2 Citrate [cytosol] + Fe3+ [cytosol] + H+ [cytosol] + Phosphate [cytosol]. Iron  III  dicitrate transport via ABC system, encoded by WP_054774047.1.
- Fumarate [extracellular space] + H+ [extracellular space] <-> Fumarate [cytosol] + H+ [cytosol]. Fumarate reversible transport via symport, no gene assigned.
- ATP [cytosol] + H2O [cytosol] + L-Glutamine [extracellular space] -> ADP [cytosol] + L-Glutamine [cytosol] + H+ [cytosol] + Phosphate [cytosol]. L-glutamine transport via ABC system (EC 3.6.3.21), no gene assigned.
- ATP [cytosol] + H2O [cytosol] + Beta-1,3/1,4-glucan (Barley, n=6, Glc beta1->3,4 Glc) [extracellular space] -> ADP [cytosol] + H+ [cytosol] + Phosphate [cytosol] + Beta-1,3/1,4-glucan (Barley, n=6, Glc beta1->3,4 Glc) [cytosol]. Glucan transport via ATP transporter, no gene assigned.
- H+ [periplasm] + Hexadecanoate (n-C16:0) [periplasm] -> H+ [cytosol] + Hexadecanoate (n-C16:0) [cytosol]. Hexadecanoate transport via proton symport, encoded by WP_054773765.1.
- Potassium [extracellular space] -> Potassium [cytosol]. Potassium transport via uniport (facilitated diffusion), encoded by WP_054773818.1.
- ATP [cytosol] + H2O [cytosol] + L-Leucine [extracellular space] -> ADP [cytosol] + H+ [cytosol] + L-Leucine [cytosol] + Phosphate [cytosol]. L-leucine transport via ABC system, no gene assigned.
- L-Leucine [periplasm] + Sodium [periplasm] <-> L-Leucine [cytosol] + Sodium [cytosol]. L-leucine transport in via sodium symport, no gene assigned.
- H+ [periplasm] + L-Malate [periplasm] <-> H+ [cytosol] + L-Malate [cytosol]. Malate transport via diffusion (periplasm to cytosol), no gene assigned.
- Magnesium [extracellular space] -> Magnesium [cytosol]. Magnesium transport in/out via permease (no H+), no gene assigned.
- ATP [cytosol] + H2O [cytosol] + Nickel [extracellular space] -> ADP [cytosol] + H+ [cytosol] + Nickel [cytosol] + Phosphate [cytosol]. Nickel transport via ABC system (EC 3.6.3.24), no gene assigned.
- H+ [extracellular space] + Nitrate [extracellular space] -> H+ [cytosol] + Nitrate [cytosol]. Nitrate transport in via proton symport, encoded by WP_054774849.1.
- H+ [periplasm] + Octadecanoate (n-C18:0) [periplasm] -> H+ [cytosol] + Octadecanoate (n-C18:0) [cytosol]. Octadecanoate transport via proton symport, encoded by WP_054774075.1.
- H+ [periplasm] + Octadecenoate (n-C18:1) [periplasm] -> H+ [cytosol] + Octadecenoate (n-C18:1) [cytosol]. Octadecenoate transport via proton symport, encoded by WP_054774075.1.
- Phthiocerol dimycocerosate A (Mtb) [cytosol] -> Phthiocerol dimycocerosate A (Mtb) [extracellular space]. Pdima translocase, no gene assigned.
- H+ [extracellular space] + O-Phospho-L-serine [extracellular space] <-> H+ [cytosol] + O-Phospho-L-serine [cytosol]. O Phospho L serine transport in via proton symport, no gene assigned.
- Quinate [extracellular space] <-> Quinate [periplasm]. QUINtex, no gene assigned.
- H+ [extracellular space] + Riboflavin [extracellular space] -> H+ [cytosol] + Riboflavin [cytosol]. Riboflavin transport in via proton symport, no gene assigned.
- H+ [extracellular space] + Sulfate [extracellular space] -> H+ [cytosol] + Sulfate [cytosol]. Sulfate transport in via proton symport, encoded by WP_082411332.1.
- Sulfur [extracellular space] <-> Sulfur [cytosol]. Sulfur diffusion, spontaneous (no gene).
- H+ [extracellular space] + Thymine [extracellular space] <-> H+ [cytosol] + Thymine [cytosol]. Thymine transport inout via proton symport, no gene assigned.
- H+ [periplasm] + Tetradecanoate (n-C14:0) [periplasm] -> H+ [cytosol] + Tetradecanoate (n-C14:0) [cytosol]. Tetradecanoate transport via proton symport, no gene assigned.